Biotin metabolism in Bradyrhizobium japonicum WSM2793
Subsystem of AGORA2 Bradyrhizobium japonicum WSM2793, a genome-scale metabolic model of Bradyrhizobium japonicum WSM2793, version 2.01. It holds 7 reactions and 19 genes.

reaction | equation | compartment | EC | gene rule | PMID
AOXSr: 8-amino-7-oxononanoate synthase | L-alanine + H+ + Pimeloyl-CoA ⇌ 8-Amino-7-oxononanoate + CO2 + CoA | cytosol | 2.3.1.47 | - | -
AMAOTr: adenosylmethionine-8-amino-7-oxononanoate transaminase | 8-Amino-7-oxononanoate + S-Adenosyl-L-methionine ⇌ S-Adenosyl-4-methylthio-2-oxobutanoate + 7,8-Diaminononanoate | cytosol | 2.6.1.62 | 1038866.3.1238.peg or 1038866.3.195.peg or 1038866.3.4061.peg or 1038866.3.571.peg or 1038866.3.7953.peg | -
DBTS: dethiobiotin synthase | ATP + CO2 + 7,8-Diaminononanoate → ADP + Dethiobiotin + 3 H+ + phosphate | cytosol | 6.3.3.3 | 1038866.3.1237.peg or 1038866.3.196.peg or 1038866.3.2588.peg | -
BTS4: Biotin synthase | S-Adenosyl-L-methionine + Dethiobiotin + Sulfur → Biotin + 5-Deoxyadenosine + H+ + L-methionine | cytosol | 2.8.1.6 | 1038866.3.1230.peg or 1038866.3.1231.peg or 1038866.3.157.peg or 1038866.3.158.peg or 1038866.3.198.peg | -
BSORx: Biotin sulfoxide reductase | d-biotin d-sulfoxide + H+ + NADH → Biotin + H2O + NAD+ | cytosol | 1.-.-.- | A3AS_RS0113200 | -
BSORy: Biotin sulfoxide reductase | d-biotin d-sulfoxide + H+ + NADPH → Biotin + H2O + NADP+ | cytosol | 1.-.-.- | A3AS_RS0113200 | -
BTNCLi: biotin-carboxyl-carrier-protein:carbon-dioxide ligase (ADP-forming) | Holocarboxylase (biotin covalent bound to Lys residue of apoC) + ATP + Bicarbonate → ADP + Carboxybiotin-carboxyl-carrier protein + H+ + phosphate | cytosol | - | (A3AS_RS0120165 or A3AS_RS0139840) and unknown genes and (A3AS_RS0120160 or A3AS_RS0139835 or A3AS_RS0136385) | -